Organism: Davidia involucrata
Source: MapMan bin assignment (PLAZA 5.0)

Genes assigned to this bin (5):
Dinv10079, Dinv18734, Dinv32572, Dinv33104, Dinv36277

MapMan bin: Lipid metabolism > lipid degradation > phospholipase activities > phospholipase A1 activities > phosphatidylglycerol lipase (PLIP1)
Identifier: 5.7.2.1.3
Parent bin: Lipid metabolism > lipid degradation > phospholipase activities > phospholipase A1 activities
